Lipopolysaccharide biosynthesis in Jannaschia seohaensis

Class: Bacterial outer membrane biogenesis. Proteins placed by automatic annotation (unreviewed entries).

Member: 3-deoxy-8-phosphooctulonate synthase (EC 2.5.1.55). Genes: kdsA (BCF38_10644, A0A2Y9AY61)
  D-arabinose 5-phosphate + phosphoenolpyruvate + H2O = 3-deoxy-alpha-D-manno-2-octulosonate-8-phosphate + phosphate [RHEA:14053]
